Photosynthesis > photophosphorylation > ATP synthase complex > assembly > assembly factor (CGL160)
Tripterygium wilfordii, MapMan bin assignment (PLAZA 5.0)

Identifier: 1.1.9.3.1
Parent bin: Photosynthesis > photophosphorylation > ATP synthase complex > assembly

Genes assigned to this bin (1):
- TWI59G0496
